One subsystem of Minicystis-rosea (paromita98/RECONSTRUCTION-OF-GENOME-SCALE-METABOLIC-MODEL), a genome-scale metabolic model of Minicystis rosea: 17 reactions and 2 genes.

reaction | equation | compartment | EC | gene rule | PMID
Ethanol:NAD+ oxidoreductase | NAD + Ethanol ⇌ H+ + NADH + Acetaldehyde | cytosol | 1.1.1.1 | NZ_CP016211_1_3667514_3666414 | -
Glycerol:NAD+ oxidoreductase | NAD + Glycerol ⇌ H+ + NADH + D-Glyceraldehyde | cytosol | 1.1.1.21, 1.1.1.139 | NZ_CP016211_1_14617709_14618524 or NZ_CP016211_1_3667514_3666414 | -
Retinol:NAD+ oxidoreductase | NAD + Retinol ⇌ H+ + NADH + Retinal | cytosol | 1.1.1.1 | NZ_CP016211_1_3667514_3666414 | -
Propane-1,3-diol:NAD+ 1-oxidoreductase | H+ + NADH + Propanal ⇌ NAD + Optal | cytosol | 1.1.1.1 | NZ_CP016211_1_3667514_3666414 | -
Phenylethylalcohol:NAD+ oxidoreductase | NAD + 2-phenylethanol ⇌ H+ + NADH + alpha-Tolualdehyde | cytosol | 1.1.1.90 | NZ_CP016211_1_3667514_3666414 | -
4-Hydroxyphenylethanol:NAD+ oxidoreductase | NAD + Tyrosol ⇌ H+ + NADH + 4-Hydroxyphenylacetaldehyde | cytosol | 1.1.1.90 | NZ_CP016211_1_3667514_3666414 | -
rxn03282 | NAD + 5beta-Cholestane-3alpha,7alpha,26-triol ⇌ H+ + NADH + 3alpha,7alpha-Dihydroxy-5beta-cholestan-26-al | cytosol | 1.1.1.1 | NZ_CP016211_1_3667514_3666414 | -
3,4-Dihydroxyphenylethyleneglycol:NAD+ oxidoreductase | NAD + 3,4-Dihydroxyphenylethyleneglycol ⇌ H+ + NADH + 3,4-Dihydroxymandelaldehyde | cytosol | 1.1.1.1 | NZ_CP016211_1_3667514_3666414 | -
3-Methylbutanol:NAD(P) oxidoreductase | NAD + Isoamyl alcohol ⇌ H+ + NADH + 3-Methylbutanal | cytosol | 1.1.1.1 | NZ_CP016211_1_3667514_3666414 | -
1-hydroxymethylnaphthalene:NAD+ oxidoreductase | NAD + 1-Naphthalenemethanol ⇌ H+ + NADH + 1-Naphthaldehyde | cytosol | 1.1.1.1 | NZ_CP016211_1_3667514_3666414 | -
(2-naphthyl)methanol:NAD+ oxidoreductase | NAD + (2-Naphthyl)methanol ⇌ H+ + NADH + 2-Naphthaldehyde | cytosol | 1.1.1.1 | NZ_CP016211_1_3667514_3666414 | -
Trichloroethanol:NAD+ oxidoreductase | H+ + NADH + Chloral hydrate → H2O + NAD + Trichloroethanol | cytosol | 1.1.1.1 | NZ_CP016211_1_3667514_3666414 | -
alcophosphamide:NAD+ oxidoreductase | H+ + NADH + Aldophosphamide ⇌ NAD + Alcophosphamide | cytosol | 1.1.1.1 | NZ_CP016211_1_3667514_3666414 | -
2-phenyl-1,3-propanediol monocarbamate:NAD+ oxidoreductase | NAD + 2-Phenyl-1,3-propanediol monocarbamate ⇌ H+ + NADH + 3-Carbamoyl-2-phenylpropionaldehyde | cytosol | 1.1.1.1 | NZ_CP016211_1_3667514_3666414 | -
4-hydroxy-5-phenyltetrahydro-1,3-oxazin-2-one:NAD+ oxidoreductase | NAD + 4-Hydroxy-5-phenyltetrahydro-1,3-oxazin-2-one ⇌ H+ + NADH + 5-Phenyl-1,3-oxazinane-2,4-dione | cytosol | 1.1.1.1 | NZ_CP016211_1_3667514_3666414 | -
trans-3-Chloro-2-propene-1-ol:NAD+ oxidoreductase | NAD + trans-3-Chloro-2-propene-1-ol ⇌ H+ + NADH + 3-Chloroallyl aldehyde | cytosol | 1.1.1.1 | NZ_CP016211_1_3667514_3666414 | -
cis-3-Chloro-2-propene-1-ol:NAD+ oxidoreductase | NAD + cis-3-Chloro-2-propene-1-ol ⇌ H+ + NADH + cis-3-Chloroallyl aldehyde | cytosol | 1.1.1.1 | NZ_CP016211_1_3667514_3666414 | -

Subsystem: (S)-propane-1,2-diol degradation